A KEGG organism pathway
Organism: Gemmata sp. SH-PL17 (Prokaryotes > Bacteria > Planctomycetota > Gemmata)
Projected from a reference pathway through KEGG orthologs, so not all of it need apply to this organism.

[Reaction sequence 1 (genes listed for only part of it)]
Step 1: L-Histidine => Urocanate. L-Histidine <=> Urocanate + Ammonia (R01168, EC 4.3.1.3). Catalysed by histidine ammonia-lyase: hutH (VT84_03610).
Step 2: Urocanate => 4-Imidazolone-5-propanoate. 4-Imidazolone-5-propanoate <=> Urocanate + H2O (R02914, EC 4.2.1.49). Catalysed by urocanate hydratase: hutU (VT84_09040).
Step 3: 4-Imidazolone-5-propanoate => N-Formimino-L-glutamate. 4-Imidazolone-5-propanoate + H2O <=> N-Formimino-L-glutamate (R02288, EC 3.5.2.7). Catalysed by imidazolonepropionase: hutI (VT84_09030).
Step 4: N-Formimino-L-glutamate => N-Formyl-L-glutamate. Reaction R02286. No gene is listed for this step.
Step 5: N-Formyl-L-glutamate => L-Glutamate. Reaction R00525. No gene is listed for this step.
- Alternative to steps 4-5: N-Formimino-L-glutamate => L-Glutamate. N-Formimino-L-glutamate + H2O <=> L-Glutamate + Formamide (R02285, EC 3.5.3.8). Catalysed by formiminoglutamase: hutG (VT84_09035).

[Reaction sequence 2 (genes listed for only part of it)]
Step 1: 5-Phospho-alpha-D-ribose 1-diphosphate <=> 1-(5-Phospho-D-ribosyl)-ATP. 1-(5-Phospho-D-ribosyl)-ATP + Diphosphate <=> ATP + 5-Phospho-alpha-D-ribose 1-diphosphate (R01071, EC 2.4.2.17). Catalysed by ATP phosphoribosyltransferase: hisG (VT84_32385).
Step 2: 1-(5-Phospho-D-ribosyl)-ATP => Phosphoribosyl-AMP. Reaction R04035. No gene is listed for this step.
Step 3: Phosphoribosyl-AMP => 5-(5-Phospho-D-ribosylaminoformimino)-1-(5-phosphoribosyl)-imidazole-4-carboxamide. Phosphoribosyl-AMP + H2O <=> 5-(5-Phospho-D-ribosylaminoformimino)-1-(5-phosphoribosyl)-imidazole-4-carboxamide (R04037, EC 3.5.4.19). Catalysed by phosphoribosyl-AMP cyclohydrolase: VT84_38320.
Step 4: 5-(5-Phospho-D-ribosylaminoformimino)-1-(5-phosphoribosyl)-imidazole-4-carboxamide <=> N-(5'-Phospho-D-1'-ribulosylformimino)-5-amino-1-(5''-phospho-D-ribosyl)-4-imidazolecarboxamide (R04640, EC 5.3.1.16). Catalysed by phosphoribosylformimino-5-aminoimidazole carboxamide ribotide isomerase: hisA_2 (VT84_20590), hisA_1 (VT84_11035).
Step 5: N-(5'-Phospho-D-1'-ribulosylformimino)-5-amino-1-(5''-phospho-D-ribosyl)-4-imidazolecarboxamide => D-erythro-1-(Imidazol-4-yl)glycerol 3-phosphate. N-(5'-Phospho-D-1'-ribulosylformimino)-5-amino-1-(5''-phospho-D-ribosyl)-4-imidazolecarboxamide + L-Glutamine <=> D-erythro-1-(Imidazol-4-yl)glycerol 3-phosphate + 1-(5'-Phosphoribosyl)-5-amino-4-imidazolecarboxamide + L-Glutamate (R04558, EC 4.3.2.10). Catalysed by imidazole glycerol-phosphate synthase subunit HisF: hisF (VT84_10685); imidazole glycerol-phosphate synthase subunit HisH: hisH1 (VT84_22055).
Step 6: D-erythro-1-(Imidazol-4-yl)glycerol 3-phosphate => 3-(Imidazol-4-yl)-2-oxopropyl phosphate. D-erythro-1-(Imidazol-4-yl)glycerol 3-phosphate <=> 3-(Imidazol-4-yl)-2-oxopropyl phosphate + H2O (R03457, EC 4.2.1.19). Catalysed by imidazoleglycerol-phosphate dehydratase: hisB (VT84_21985).
Step 7: 3-(Imidazol-4-yl)-2-oxopropyl phosphate <=> L-Histidinol phosphate. L-Histidinol phosphate + 2-Oxoglutarate <=> 3-(Imidazol-4-yl)-2-oxopropyl phosphate + L-Glutamate (R03243, EC 2.6.1.9). Catalysed by histidinol-phosphate aminotransferase: hisC (VT84_21980).
Step 8: L-Histidinol phosphate => L-Histidinol. L-Histidinol phosphate + H2O <=> L-Histidinol + Orthophosphate (R03013, EC 3.1.3.15). Catalysed by histidinol-phosphatase: hisN_1 (VT84_10175).
Step 9: L-Histidinol => L-Histidinal. L-Histidinol + NAD+ <=> L-Histidinal + NADH + H+ (R03012, EC 1.1.1.23). Catalysed by histidinol dehydrogenase: hisD (VT84_21975).
Step 10: L-Histidinal => L-Histidine. L-Histidinal + H2O + NAD+ <=> L-Histidine + NADH + H+ (R01163, EC 1.1.1.23). Catalysed by histidinol dehydrogenase: hisD.

[Further reactions]
- L-Histidine => Hercynine. L-Histidine + 3 S-Adenosyl-L-methionine + H+ <=> Hercynine + 3 S-Adenosyl-L-homocysteine (R01169, EC 2.1.1.44). Catalysed by L-histidine Nalpha-methyltransferase: egtD (VT84_18045).
- Imidazole-4-acetaldehyde => Imidazole-4-acetate. Imidazole-4-acetaldehyde + NAD+ + H2O <=> Imidazole-4-acetate + NADH + H+ (R04065, EC 1.2.1.3). Catalysed by aldehyde dehydrogenase (NAD+): aldHT (VT84_02770), betB_2 (VT84_32325).

Name of this pathway: Histidine metabolism - Gemmata sp. SH-PL17
KEGG pathway ges00340
Class: Metabolism > Amino acid metabolism

[Modules complete in this genome]
- Histidine degradation, histidine => N-formiminoglutamate => glutamate (M00045)
